Organism: Roseospira goensis. Proteins placed by automatic annotation (unreviewed entries).

Sub-pathway: 2-hydroxy-3-oxobutyl phosphate from D-ribulose 5-phosphate
Step 1 of 1: 3,4-dihydroxy-2-butanone-4-phosphate synthase (EC 4.1.99.12). Genes: ribB (GGD88_000759, A0A7W6WJI8)
  D-ribulose 5-phosphate = (2S)-2-hydroxy-3-oxobutyl phosphate + formate + H(+) [RHEA:18457]

Sub-pathway: 5-amino-6-(D-ribitylamino)uracil from GTP
Step 1 of 4: GTP cyclohydrolase II (EC 3.5.4.25). Genes: ribA (GGD88_001300, A0A7W6RYV4)
  GTP + 4 H2O = 2,5-diamino-6-hydroxy-4-(5-phosphoribosylamino)-pyrimidine + formate + 2 phosphate + 3 H(+) [RHEA:23704]
Step 2 of 4: diaminohydroxyphosphoribosylaminopyrimidine deaminase (EC 3.5.4.26); 5-amino-6-(5-phosphoribosylamino)uracil reductase (EC 1.1.1.193). Genes: GGD88_000761 (A0A7W6WK49)
  2,5-diamino-6-hydroxy-4-(5-phosphoribosylamino)-pyrimidine + H2O + H(+) = 5-amino-6-(5-phospho-D-ribosylamino)uracil + NH4(+) [RHEA:21868]
  5-amino-6-(5-phospho-D-ribitylamino)uracil + NADP(+) = 5-amino-6-(5-phospho-D-ribosylamino)uracil + NADPH + H(+) [RHEA:17845]

Sub-pathway: riboflavin from 2-hydroxy-3-oxobutyl phosphate and 5-amino-6-(D-ribitylamino)uracil
Step 1 of 2: 6,7-dimethyl-8-ribityllumazine synthase (EC 2.5.1.78). Genes: ribH (GGD88_000758, A0A7W6WJV4)
  (2S)-2-hydroxy-3-oxobutyl phosphate + 5-amino-6-(D-ribitylamino)uracil = 6,7-dimethyl-8-(1-D-ribityl)lumazine + phosphate + 2 H2O + H(+) [RHEA:26152]

Pathway: riboflavin biosynthesis (cofactor biosynthesis) in Roseospira goensis.
